Pathway: Glycerolipid metabolism - Microcebus murinus (gray mouse lemur)
KEGG pathway mmur00561
Organism: Microcebus murinus (gray mouse lemur) (Eukaryotes > Animals > Mammals > Primates)
Derived from the reference map by orthology, which does not show that the pathway is active here.
Class: Metabolism > Lipid metabolism

[Triacylglycerol biosynthesis (module M00089, complete in this genome)]
(1) sn-Glycerol 3-phosphate => 1-Acyl-sn-glycerol 3-phosphate. sn-Glycerol 3-phosphate + Acyl-CoA <=> 1-Acyl-sn-glycerol 3-phosphate + CoA (R00851, EC 2.3.1.15). Catalysed by glycerol-3-phosphate O-acyltransferase 1/2: GPAM (105875058), GPAT2 (105883626); glycerol-3-phosphate O-acyltransferase 3/4: 105859460, GPAT3 (105872600), GPAT4 (105878157).
(2) 1-Acyl-sn-glycerol 3-phosphate => Phosphatidate. Phosphatidate + CoA <=> 1-Acyl-sn-glycerol 3-phosphate + Acyl-CoA (R02241, EC 2.3.1.51). Catalysed by lysophosphatidate acyltransferase: AGPAT1 (105858152), AGPAT2 (105880741); lysocardiolipin and lysophospholipid acyltransferase: LCLAT1 (105884453); lysophospholipid acyltransferase 1/2: MBOAT1 (105865207), MBOAT2 (105882946); lysophosphatidic acid acyltransferase / lysophosphatidylinositol acyltransferase: AGPAT4 (105868595), AGPAT3 (105879101); lysophosphatidiate acyltransferase: AGPAT5 (105881504).
(3) Phosphatidate => 1,2-Diacyl-sn-glycerol. Phosphatidate + H2O <=> 1,2-Diacyl-sn-glycerol + Orthophosphate (R02239, EC 3.1.3.4). Catalysed by phospholipid phosphatase: PLPP2 (105860849), 105869677, PLPP1 (105877296), PLPP3 (105882571); phosphatidate phosphatase LPIN: LPIN2 (105860963), LPIN1 (105880209), LPIN3 (105880325); diacylglycerol diphosphate phosphatase / phosphatidate phosphatase: PLPP4 (105857058), PLPP5 (105870415).
(4) 1,2-Diacyl-sn-glycerol => Triacylglycerol. Triacylglycerol + CoA <=> 1,2-Diacyl-sn-glycerol + Acyl-CoA (R02251, EC 2.3.1.20). Catalysed by diacylglycerol O-acyltransferase 1: DGAT1 (105868898); diacylglycerol O-acyltransferase 2: DGAT2 (105860306); 2-acylglycerol O-acyltransferase 3: 105859964, 105860531, 105868397, 105868400, 105868403, 105868508, 105874705.

[Acylglycerol degradation (module M00098, complete in this genome)]
(1) Triacylglycerol => 1,2-Diacyl-sn-glycerol. Triacylglycerol + H2O <=> 1,2-Diacyl-sn-glycerol + Fatty acid (R02250, EC 3.1.1.3). Catalysed by bile salt-stimulated lipase: CEL (105859856); patatin-like phospholipase domain-containing protein 3: PNPLA3 (105867509); pancreatic triacylglycerol lipase: PNLIP (105876942); pancreatic lipase-related protein 1: PNLIPRP1 (105876817); pancreatic lipase-related protein 2: PNLIPRP2 (105876813); gastric triacylglycerol lipase: LIPF (105871596); patatin-like phospholipase domain-containing protein 2: PNPLA2 (105874051); hepatic triacylglycerol lipase: LIPC (105881364); endothelial lipase: LIPG (105874246).
(2) 1,2-Diacyl-sn-glycerol => 1-Acylglycerol. 1,2-Diacyl-sn-glycerol + H2O <=> 1-Acylglycerol + Fatty acid (R02687, EC 3.1.1.3). Catalysed by bile salt-stimulated lipase: CEL; patatin-like phospholipase domain-containing protein 3: PNPLA3; pancreatic triacylglycerol lipase: PNLIP; pancreatic lipase-related protein 1: PNLIPRP1; pancreatic lipase-related protein 2: PNLIPRP2; gastric triacylglycerol lipase: LIPF; patatin-like phospholipase domain-containing protein 2: PNPLA2; hepatic triacylglycerol lipase: LIPC; endothelial lipase: LIPG.
(3) 1-Acylglycerol => Glycerol. 1-Acylglycerol + H2O <=> Glycerol + Fatty acid (R01351, EC 3.1.1.23). Catalysed by acylglycerol lipase: MGLL (105857797); abhydrolase domain-containing protein 16A: ABHD16A (105858117).

[Further reactions]
- Glycerol => sn-Glycerol 3-phosphate. ATP + Glycerol <=> ADP + sn-Glycerol 3-phosphate (R00847, EC 2.7.1.30). Catalysed by glycerol kinase: GK (105867130), GK2 (105885286).
- 1-Acylglycerol => 1-Acyl-sn-glycerol 3-phosphate. ATP + 1-Acylglycerol <=> ADP + 1-Acyl-sn-glycerol 3-phosphate (R02757, EC 2.7.1.94). Catalysed by acylglycerol kinase: 105868766, AGK (105873251).
- 1-Acylglycerol => 1,2-Diacyl-sn-glycerol. Acyl-CoA + 1-Acylglycerol <=> CoA + 1,2-Diacyl-sn-glycerol (R03755, EC 2.3.1.22). Catalysed by 2-acylglycerol O-acyltransferase 3: 105859964, 105860531, 105868397, 105868400, 105868403, 105868508, 105874705; 2-acylglycerol O-acyltransferase 2: MOGAT2 (105860404); 2-acylglycerol O-acyltransferase 1: MOGAT1 (105858648).
- 1,2-Diacyl-sn-glycerol => Phosphatidate. ATP + 1,2-Diacyl-sn-glycerol <=> ADP + Phosphatidate (R02240, EC 2.7.1.107). Catalysed by diacylglycerol kinase (ATP): DGKE (105858315), DGKB (105858661), DGKI (105860183), DGKA (105864915), DGKH (105866228), DGKK (105867158), DGKQ (105881658), DGKG (105885066), DGKZ (105885165), DGKD (105886136).
- Digalactosyl-diacylglycerol => 1,2-Diacyl-3-beta-D-galactosyl-sn-glycerol. Digalactosyl-diacylglycerol + H2O <=> 1,2-Diacyl-3-beta-D-galactosyl-sn-glycerol + D-Galactose (R04470, EC 3.2.1.22). Catalysed by alpha-galactosidase: GLA (105872964).
- Triacylglycerol => Fatty acid + 1,2-Diacyl-sn-glycerol. Glycerol + Fatty acid <=> Triacylglycerol (R01350, EC 3.1.1.34). Catalysed by lipoprotein lipase: LPL (105882558).
- 1-Acylglycerol => 1,2-Diacyl-sn-glycerol. 2,3-Dehydroacyl-CoA + 1-Acylglycerol <=> CoA + 1,2-Diacyl-sn-glycerol (R03756, EC 2.3.1.22). Catalysed by 2-acylglycerol O-acyltransferase 3: 105859964, 105860531, 105868397, 105868400, 105868403, 105868508, 105874705; 2-acylglycerol O-acyltransferase 2: MOGAT2; 2-acylglycerol O-acyltransferase 1: MOGAT1.
- Glycerone => Glycerone phosphate. ATP + Glycerone <=> ADP + Glycerone phosphate (R01011, EC 2.7.1.29). Catalysed by triose/dihydroxyacetone kinase / FAD-AMP lyase (cyclizing): TKFC (105878639).
- Glycerol <=> D-Glyceraldehyde. Glycerol + NAD+ <=> D-Glyceraldehyde + NADH + H+ (R01036, EC 1.1.1.21). Catalysed by aldehyde reductase: AKR1B1 (105857397), AKR1B10 (105857399), 105860191, 105860192.
- D-Glyceraldehyde <=> D-Glycerate. D-Glyceraldehyde + NAD+ + H2O <=> D-Glycerate + NADH + H+ (R01752, EC 1.2.1.3). Catalysed by aldehyde dehydrogenase (NAD+): ALDH3A2 (105861995), ALDH16A1 (105865608), ALDH1B1 (105873801), ALDH2 (105878686); aldehyde dehydrogenase family 9 member A1: ALDH9A1 (105860496); aldehyde dehydrogenase family 7 member A1: ALDH7A1 (105854886).
- D-Glycerate => 2-Phospho-D-glycerate. D-Glycerate + ATP <=> 2-Phospho-D-glycerate + ADP (R08572, EC 2.7.1.165). Catalysed by glycerate 2-kinase: GLYCTK (105875042).
- Glycerol <=> D-Glyceraldehyde. Glycerol + NADP+ <=> D-Glyceraldehyde + NADPH + H+ (R01041, EC 1.1.1.2, 1.1.1.21). Catalysed by alcohol dehydrogenase (NADP+): AKR1A1 (105877471); aldehyde reductase: AKR1B1, AKR1B10, 105860191, 105860192.

[Compounds on the reference map, across all species]
UDP-glucose; Acyl-CoA; sn-Glycerol 3-phosphate; D-Glucose 1-phosphate; Glycerone phosphate; Glycerol; Fatty acid; Acyl-[acyl-carrier protein]; Glycerone; 3-Phospho-D-glycerate; D-Glycerate; Phosphatidate; Triacylglycerol; D-Glyceraldehyde; 2-Phospho-D-glycerate; 1,2-Diacyl-sn-glycerol; 1-Acyl-sn-glycerol 3-phosphate; 3-Hydroxypropanal; 1-Acylglycerol; Acyl phosphate; Propane-1,3-diol; 1,2-Diacyl-3-beta-D-galactosyl-sn-glycerol; 3-D-Glucosyl-1,2-diacylglycerol; 2-Acyl-3-O-(beta-D-galactosyl)-sn-glycerol; 1,2-Diacyl-3-[3-(alpha-D-N-acetylneuraminyl)-beta-D-galactosyl]-sn-glycerol; 3-beta-D-Galactosyl-sn-glycerol; Digalactosyl-diacylglycerol; Acyl1-monogalactosyl-diacylglycerol; Diglucosyldiacylglycerol; Glycerophosphoglycoglycerolipid; Lipoteichoic acid; 1,2-Diacyl-3-alpha-D-glucosyl-sn-glycerol; alpha-Kojibiosyldiacylglycerol; UDP-6-sulfoquinovose; Sulfoquinovosyldiacylglycerol; Glycerophosphoglycoglycerolipid; Lipoteichoic acid; 1,2-Diacyl-3-O-[beta-D-galactosyl-(1->6)-beta-D-galactosyl]-sn-glycerol

[Modules complete in this genome]
- Acylglycerol degradation (M00098)
- Triacylglycerol biosynthesis (M00089)

[Related pathways]
- Glycolysis / Gluconeogenesis; Fatty acid degradation; Glycerophospholipid metabolism
